# Multi-process regulation > pyrophosphate homeostasis > cytosolic pyrophosphatase

Organism: Olea europaea
Source: MapMan bin assignment (PLAZA 5.0)

Genes assigned to this bin (6):
Oeu012309.1, Oeu025182.1, Oeu029800.1, Oeu035337.2, Oeu036180.1, Oeu041537.1

Identifier: 27.6.1
Parent bin: Multi-process regulation > pyrophosphate homeostasis
